Trehalose biosynthesis in Actinomadura physcomitrii

Class: Glycan biosynthesis. Proteins placed by automatic annotation (unreviewed entries).

Member: trehalose-phosphatase (EC 3.1.3.12). Genes: otsB (F8568_042720, A0A6I4MQD6)
  alpha,alpha-trehalose 6-phosphate + H2O = alpha,alpha-trehalose + phosphate [RHEA:23420]
Other members. Genes: treZ (F8568_041100, A0A6I4MNT1)
